One subsystem of AGORA2 Neisseria subflava NJ9703, a genome-scale metabolic model of Neisseria subflava NJ9703, version 2.01: 12 reactions and 12 genes.
Reactions are grouped by the subsystem they have in other AGORA2 strains.

1. 4-amino-5-hydroxymethyl-2-methylpyrimidine synthetase
   5-amino-1-(5-phospho-D-ribosyl)imidazole + H2O → 4-Amino-5-hydroxymethyl-2-methylpyrimidine + glycolaldehyde + 0.5 O2 + phosphate  (cytoplasm)
   Genes: g.2187.peg.1372

2. hydroxymethylpyrimidine kinase (ATP), EC 2.7.1.49
   4-Amino-5-hydroxymethyl-2-methylpyrimidine + ATP → 4-Amino-2-methyl-5-phosphomethylpyrimidine + ADP + H+  (cytoplasm)
   Genes: 546268.4.peg.759

3. phosphomethylpyrimidine kinase, EC 2.7.4.7
   4-Amino-2-methyl-5-phosphomethylpyrimidine + ATP → 2-Methyl-4-amino-5-hydroxymethylpyrimidine diphosphate + ADP  (cytoplasm)
   Genes: 546268.4.759_18.peg

4. thiamine-phosphate diphosphorylase, EC 2.5.1.3
   2-Methyl-4-amino-5-hydroxymethylpyrimidine diphosphate + 4-Methyl-5-(2-phosphoethyl)-thiazole + H+ → Diphosphate + Thiamin monophosphate  (cytoplasm)
   Genes: 546268.4.peg.184

5. thiamine-phosphate kinase, EC 2.7.4.16
   ATP + Thiamin monophosphate → ADP + Thiamine diphosphate  (cytoplasm)
   Genes: g.2187.peg.344

6. Thiamine-phosphate diphosphorylase
   2-Methyl-4-amino-5-hydroxymethylpyrimidine diphosphate + 4-Methyl-5-[2-(phosphonooxy)ethyl]-1,3-thiazole-2-carboxylate + 2 H+ ⇌ CO2 + Diphosphate + Thiamin monophosphate  (cytoplasm)
   Genes: 546268.4.184_5.peg

7. 4-amino-2-methyl-5-phosphomethylpyrimidine synthetase
   5-amino-1-(5-phospho-D-ribosyl)imidazole + H2O + NAD+ → 4-Amino-2-methyl-5-phosphomethylpyrimidine + 2 Formate + 3 H+ + NADH  (cytoplasm)
   Genes: 546268.4.peg.321

8. 4-amino-2-methyl-5-phosphomethylpyrimidine synthetase
   5-amino-1-(5-phospho-D-ribosyl)imidazole + S-Adenosyl-L-methionine → 4-Amino-2-methyl-5-phosphomethylpyrimidine + carbon monoxide + 5-Deoxyadenosine + Formate + 2 H+ + L-methionine  (cytoplasm)
   Genes: 546268.4.321_16.peg

9. Glycine oxidase, EC 1.4.3.19
   Glycine + O2 → Hydrogen peroxide + Iminoglycine  (cytoplasm)
   Genes: 546268.4.164.peg

10. Thiazole synthase
   1-deoxy-D-xylulose 5-phosphate + Iminoglycine + Thiocarboxy-[ThiS protein] ⇌ 2-[(2R,5Z)-2-Carboxy-4-methylthiazol-5(2H)-ylidene]ethyl phosphate + 2 H2O + H+ + [ThiS protein]  (cytoplasm)
   Genes: 546268.4.181.peg

11. GLYO1
   Glycine + H2O + O2 → glyoxylate + Hydrogen peroxide + Ammonium  (cytoplasm)
   Genes: g.2187.peg.54

12. thiazole phosphate synthesis
   ATP + L-cysteine + 1-deoxy-D-xylulose 5-phosphate + L-tyrosine → 4-Hydroxy-benzyl alcohol + 4-Methyl-5-(2-phosphoethyl)-thiazole + L-alanine + AMP + CO2 + H2O + H+ + Diphosphate  (cytoplasm)
   Genes: 546268.4.peg.181

Genes: g.2187.peg.1372, 546268.4.peg.321, 546268.4.321_16.peg, 546268.4.181.peg, 546268.4.164.peg, g.2187.peg.54, 546268.4.peg.759, 546268.4.759_18.peg, 546268.4.peg.181, g.2187.peg.344, 546268.4.peg.184, 546268.4.184_5.peg

Subsystem: Thiamine metabolism